Organism: Rotaria sordida. Proteins placed by automatic annotation (unreviewed entries).

Other members. Genes: JXQ802_LOCUS4606 (A0A813TG09), JXQ802_LOCUS47181 (A0A815FPD4), JXQ802_LOCUS53182 (A0A815R4P8)

Pathway: L-ascorbate biosynthesis via UDP-alpha-D-glucuronate pathway (cofactor biosynthesis) in Rotaria sordida.
